Organism: Drosophila melanogaster
EC: 5.4.2.2

Reactions catalysed:
Glucose 1-phosphate <=> Glucose 6-phosphate
Ribose 1-phosphate <=> D-Ribose 5-phosphate

Function:
This enzyme participates in both the breakdown and synthesis of glucose.

Enzyme or complex: Phosphoglucomutase-1 (Phosphoglucomutase, Pgm, UniProt Q9GQ80)